Pathway: Glycolysis / Gluconeogenesis - Bacillus infantis
KEGG pathway bif00010
Organism: Bacillus infantis (Prokaryotes > Bacteria > Bacilli > Bacillus)
Projected from a reference pathway through KEGG orthologs, so not all of it need apply to this organism.
Class: Metabolism > Carbohydrate metabolism

Glycolysis (Embden-Meyerhof pathway), glucose => pyruvate (module M00001, complete in this genome):
Step 1: alpha-D-Glucose => alpha-D-Glucose 6-phosphate. ATP + alpha-D-Glucose <=> ADP + alpha-D-Glucose 6-phosphate (R01786, EC 2.7.1.2). Catalysed by glucokinase: N288_14975, N288_18120.
Step 2: alpha-D-Glucose 6-phosphate <=> D-Fructose 6-phosphate (R13199, EC 5.3.1.9). Catalysed by glucose-6-phosphate isomerase: pgi (N288_20660).
Step 3: D-Fructose 6-phosphate => D-Fructose 1,6-bisphosphate. ATP + D-Fructose 6-phosphate <=> ADP + D-Fructose 1,6-bisphosphate (R00756, EC 2.7.1.11). Catalysed by 6-phosphofructokinase 1: N288_19640.
Step 4: D-Fructose 1,6-bisphosphate <=> Glycerone phosphate + D-Glyceraldehyde 3-phosphate (R01068, EC 4.1.2.13). Catalysed by fructose-bisphosphate aldolase, class II: N288_23890.
Step 5: Glycerone phosphate <=> D-Glyceraldehyde 3-phosphate. D-Glyceraldehyde 3-phosphate <=> Glycerone phosphate (R01015, EC 5.3.1.1). Catalysed by triosephosphate isomerase (TIM): tpiA (N288_21595).
Step 6: D-Glyceraldehyde 3-phosphate <=> 3-Phospho-D-glyceroyl phosphate. D-Glyceraldehyde 3-phosphate + Orthophosphate + NAD+ <=> 3-Phospho-D-glyceroyl phosphate + NADH + H+ (R01061, EC 1.2.1.12, 1.2.1.59). Catalysed by glyceraldehyde 3-phosphate dehydrogenase (phosphorylating): gapA (N288_21605); glyceraldehyde-3-phosphate dehydrogenase (NAD(P)+) (phosphorylating): gapA (N288_19545). Alternatively: D-Glyceraldehyde 3-phosphate + Orthophosphate + NADP+ <=> 3-Phospho-D-glyceroyl phosphate + NADPH + H+ (R01063, EC 1.2.1.59). Catalysed by glyceraldehyde-3-phosphate dehydrogenase (NAD(P)+) (phosphorylating): gapA.
Step 7: 3-Phospho-D-glyceroyl phosphate <=> 3-Phospho-D-glycerate. ATP + 3-Phospho-D-glycerate <=> ADP + 3-Phospho-D-glyceroyl phosphate (R01512, EC 2.7.2.3). Catalysed by phosphoglycerate kinase: pgk (N288_21600).
Step 8: 3-Phospho-D-glycerate <=> 2-Phospho-D-glycerate. 2-Phospho-D-glycerate <=> 3-Phospho-D-glycerate (R01518, EC 5.4.2.11, 5.4.2.12). Catalysed by 2,3-bisphosphoglycerate-dependent phosphoglycerate mutase: N288_02985, N288_17615, N288_01125, N288_13770; 2,3-bisphosphoglycerate-independent phosphoglycerate mutase: N288_21590.
Step 9: 2-Phospho-D-glycerate <=> Phosphoenolpyruvate. 2-Phospho-D-glycerate <=> Phosphoenolpyruvate + H2O (R00658, EC 4.2.1.11). Catalysed by enolase 1/2/3: eno (N288_21585).
Step 10: Phosphoenolpyruvate => Pyruvate. ATP + Pyruvate <=> ADP + Phosphoenolpyruvate (R00200, EC 2.7.1.40). Catalysed by pyruvate kinase: N288_19630.

Gluconeogenesis, oxaloacetate => fructose-6P (module M00003, complete in this genome):
Step 1: Oxaloacetate => Phosphoenolpyruvate. ATP + Oxaloacetate <=> ADP + Phosphoenolpyruvate + CO2 (R00341, EC 4.1.1.49). Catalysed by phosphoenolpyruvate carboxykinase (ATP): N288_20270.
Step 2: Phosphoenolpyruvate <=> 2-Phospho-D-glycerate. Reaction R00658 (eno), as in step 9 of module M00001.
Step 3: 2-Phospho-D-glycerate <=> 3-Phospho-D-glycerate. Reaction R01518 (N288_02985, N288_17615, N288_01125, N288_13770, N288_21590), as in step 8 of module M00001.
Step 4: 3-Phospho-D-glycerate <=> 3-Phospho-D-glyceroyl phosphate. Reaction R01512 (pgk), as in step 7 of module M00001.
Step 5: 3-Phospho-D-glyceroyl phosphate <=> D-Glyceraldehyde 3-phosphate. Reaction R01061 (gapA), as in step 6 of module M00001. Alternatively: Reaction R01063 (gapA), as in step 6 of module M00001.
Step 6: D-Glyceraldehyde 3-phosphate <=> Glycerone phosphate. Reaction R01015 (tpiA), as in step 5 of module M00001.
Step 7: Glycerone phosphate + D-Glyceraldehyde 3-phosphate <=> D-Fructose 1,6-bisphosphate. Reaction R01068 (N288_23890), as in step 4 of module M00001.
Step 8: D-Fructose 1,6-bisphosphate => D-Fructose 6-phosphate. D-Fructose 1,6-bisphosphate + H2O <=> D-Fructose 6-phosphate + Orthophosphate (R00762, EC 3.1.3.11). Catalysed by fructose-1,6-bisphosphatase II: glpX (N288_23875).

Pyruvate oxidation, pyruvate => acetyl-CoA (module M00307, complete in this genome):
Step 1: Pyruvate + Thiamin diphosphate => 2-(alpha-Hydroxyethyl)thiamine diphosphate. Pyruvate + Thiamin diphosphate <=> 2-(alpha-Hydroxyethyl)thiamine diphosphate + CO2 (R00014, EC 1.2.4.1). Catalysed by pyruvate dehydrogenase E1 component subunit alpha: N288_08785; pyruvate dehydrogenase E1 component subunit beta: N288_08790.
Step 2: 2-(alpha-Hydroxyethyl)thiamine diphosphate + Enzyme N6-(lipoyl)lysine <=> [Dihydrolipoyllysine-residue acetyltransferase] S-acetyldihydrolipoyllysine + Thiamin diphosphate (R03270, EC 1.2.4.1). Catalysed by pyruvate dehydrogenase E1 component subunit alpha: N288_08785; pyruvate dehydrogenase E1 component subunit beta: N288_08790.
Step 3: [Dihydrolipoyllysine-residue acetyltransferase] S-acetyldihydrolipoyllysine <=> Acetyl-CoA + Enzyme N6-(dihydrolipoyl)lysine. Acetyl-CoA + Enzyme N6-(dihydrolipoyl)lysine <=> CoA + [Dihydrolipoyllysine-residue acetyltransferase] S-acetyldihydrolipoyllysine (R02569, EC 2.3.1.12). Catalysed by pyruvate dehydrogenase E2 component (dihydrolipoyllysine-residue acetyltransferase): N288_08795.
  Alternative to steps 1-3: Pyruvate => Acetyl-CoA. Pyruvate + CoA + NAD+ <=> Acetyl-CoA + CO2 + NADH + H+ (R00209, EC 1.2.1.104). Catalysed by pyruvate dehydrogenase E1 component subunit alpha: N288_08785; pyruvate dehydrogenase E1 component subunit beta: N288_08790; dihydrolipoyl dehydrogenase: N288_11530, N288_17735, N288_08800; pyruvate dehydrogenase E2 component (dihydrolipoyllysine-residue acetyltransferase): N288_08795. Alternatively: 2 Reduced ferredoxin + Acetyl-CoA + CO2 + 2 H+ <=> 2 Oxidized ferredoxin + Pyruvate + CoA (R01196, EC 1.2.7.11). Catalysed by 2-oxoglutarate/2-oxoacid ferredoxin oxidoreductase subunit alpha: N288_10160; 2-oxoglutarate/2-oxoacid ferredoxin oxidoreductase subunit beta: N288_10165.
Step 4: Enzyme N6-(dihydrolipoyl)lysine <=> Enzyme N6-(lipoyl)lysine. Enzyme N6-(dihydrolipoyl)lysine + NAD+ <=> Enzyme N6-(lipoyl)lysine + NADH + H+ (R07618, EC 1.8.1.4). Catalysed by dihydrolipoyl dehydrogenase: N288_11530, N288_17735, N288_08800.

Further reactions:
  alpha-D-Glucose <=> beta-D-Glucose (R01602, EC 5.1.3.3). Catalysed by aldose 1-epimerase: N288_02145.
  beta-D-Glucose => beta-D-Glucose 6-phosphate. ATP + beta-D-Glucose <=> ADP + beta-D-Glucose 6-phosphate (R01600, EC 2.7.1.2). Catalysed by glucokinase: N288_14975, N288_18120.
  alpha-D-Glucose 6-phosphate <=> beta-D-Glucose 6-phosphate (R02739, EC 5.3.1.9). Catalysed by glucose-6-phosphate isomerase: pgi.
  alpha-D-Glucose 6-phosphate <=> beta-D-Fructose 6-phosphate (R02740, EC 5.3.1.9). Catalysed by glucose-6-phosphate isomerase: pgi.
  Acetate => Acetyl-CoA. ATP + Acetate + CoA <=> AMP + Diphosphate + Acetyl-CoA (R00235, EC 6.2.1.1). Catalysed by acetyl-CoA synthetase: N288_19805, N288_19885.
  Acetaldehyde <=> Acetate. Acetaldehyde + NAD+ + H2O <=> Acetate + NADH + H+ (R00710, EC 1.2.1.3). Catalysed by aldehyde dehydrogenase (NAD+): N288_02875, N288_12280, N288_14955, N288_11990, N288_04285.
  (S)-Lactate <=> Pyruvate. (S)-Lactate + NAD+ <=> Pyruvate + NADH + H+ (R00703, EC 1.1.1.27). Catalysed by L-lactate dehydrogenase: N288_02485.
  Ethanol <=> Acetaldehyde. Ethanol + NAD+ <=> Acetaldehyde + NADH + H+ (R00754, EC 1.1.1.1). Catalysed by S-(hydroxymethyl)glutathione dehydrogenase / alcohol dehydrogenase: N288_03165, N288_24615.
  D-Glucose 1-phosphate <=> alpha-D-Glucose 6-phosphate (R00959, EC 5.4.2.2). Catalysed by phosphoglucomutase: N288_06225.
  D-Glucose => alpha-D-Glucose 6-phosphate. Protein N(pi)-phospho-L-histidine + D-Glucose <=> Protein histidine + alpha-D-Glucose 6-phosphate (R02738, EC 2.7.1.199). Catalysed by sugar PTS system EIIA component: N288_16255; maltose/glucose PTS system EIICB component: N288_24435.
  Salicin => Salicin 6-phosphate. Protein N(pi)-phospho-L-histidine + Salicin <=> Protein histidine + Salicin 6-phosphate (R04394, EC 2.7.1.-). Catalysed by sugar PTS system EIIA component: N288_16255.
  Salicin 6-phosphate => beta-D-Glucose 6-phosphate. Salicin 6-phosphate + H2O <=> Salicyl alcohol + beta-D-Glucose 6-phosphate (R05134, EC 3.2.1.86). Catalysed by 6-phospho-beta-glucosidase: N288_10570; 6-phospho-beta-glucosidase: N288_05165, N288_14185, N288_22775, N288_22835.
  Arbutin => Arbutin 6-phosphate. Protein N(pi)-phospho-L-histidine + Arbutin <=> Protein histidine + Arbutin 6-phosphate (R05132, EC 2.7.1.-). Catalysed by sugar PTS system EIIA component: N288_16255.
  Arbutin 6-phosphate => beta-D-Glucose 6-phosphate. Arbutin 6-phosphate + H2O <=> Hydroquinone + beta-D-Glucose 6-phosphate (R05133, EC 3.2.1.86). Catalysed by 6-phospho-beta-glucosidase: N288_10570; 6-phospho-beta-glucosidase: N288_05165, N288_14185, N288_22775, N288_22835.

Modules complete in this genome:
  Glycolysis, core module involving three-carbon compounds (M00002)
  Gluconeogenesis, oxaloacetate => fructose-6P (M00003)
  Glycolysis (Embden-Meyerhof pathway), glucose => pyruvate (M00001)
  Pyruvate oxidation, pyruvate => acetyl-CoA (M00307)
